Pathway: Thiamine metabolism - Moraxella bovoculi
KEGG pathway mbl00730
Organism: Moraxella bovoculi (Prokaryotes > Bacteria > other Gammaproteobacteria > Moraxella)
The steps and any description are KEGG's general ones. This genome's genes are matched to them by orthology.
Class: Metabolism > Metabolism of cofactors and vitamins

Thiamine biosynthesis, prokaryotes, AIR (+ DXP/tyrosine) => TMP/TPP (module M00127, partly present):
1) Sulfur-carrier protein => Adenylyl-[sulfur-carrier protein]. Reaction R07459. No gene is listed for this step.
2) Adenylyl-[sulfur-carrier protein] => Thiocarboxy-[sulfur-carrier protein]. Reaction R07461. No gene is listed for this step.
3) New starting compound: L-Tyrosine => Iminoglycine. Reaction R10246. No gene is listed for this step.
4) 1-Deoxy-D-xylulose 5-phosphate + Iminoglycine + Thiocarboxy-[sulfur-carrier protein] => 2-[(2R,5Z)-2-Carboxy-4-methylthiazol-5(2H)-ylidene]ethyl phosphate. 1-Deoxy-D-xylulose 5-phosphate + Iminoglycine + Thiocarboxy-[sulfur-carrier protein] <=> 2-[(2R,5Z)-2-Carboxy-4-methylthiazol-5(2H)-ylidene]ethyl phosphate + Sulfur-carrier protein + 2 H2O (R10247, EC 2.8.1.10). Catalysed by thiazole synthase: AAX09_06635.
5) 2-[(2R,5Z)-2-Carboxy-4-methylthiazol-5(2H)-ylidene]ethyl phosphate => 2-(2-Carboxy-4-methylthiazol-5-yl)ethyl phosphate. Reaction R09977. No gene is listed for this step.
6) New starting compound: Aminoimidazole ribotide => 4-Amino-2-methyl-5-(phosphooxymethyl)pyrimidine. Aminoimidazole ribotide + S-Adenosyl-L-methionine <=> 4-Amino-2-methyl-5-(phosphooxymethyl)pyrimidine + 5'-Deoxyadenosine + L-Methionine + Formate + CO (R03472, EC 4.1.99.17). Catalysed by phosphomethylpyrimidine synthase: AAX09_00050.
7) 4-Amino-2-methyl-5-(phosphooxymethyl)pyrimidine => 4-Amino-5-hydroxymethyl-2-methylpyrimidine diphosphate. ATP + 4-Amino-2-methyl-5-(phosphooxymethyl)pyrimidine <=> ADP + 4-Amino-5-hydroxymethyl-2-methylpyrimidine diphosphate (R04509, EC 2.7.4.7). Catalysed by hydroxymethylpyrimidine/phosphomethylpyrimidine kinase: AAX09_01005.
8) 4-Amino-5-hydroxymethyl-2-methylpyrimidine diphosphate + 2-(2-Carboxy-4-methylthiazol-5-yl)ethyl phosphate => Thiamin monophosphate. 4-Amino-5-hydroxymethyl-2-methylpyrimidine diphosphate + 2-(2-Carboxy-4-methylthiazol-5-yl)ethyl phosphate <=> Thiamin monophosphate + Diphosphate + CO2 (R10712, EC 2.5.1.3). Catalysed by thiamine-phosphate pyrophosphorylase: AAX09_04340.
9) Thiamin monophosphate => Thiamin diphosphate. ATP + Thiamin monophosphate <=> ADP + Thiamin diphosphate (R00617, EC 2.7.4.16). Catalysed by thiamine-monophosphate kinase: AAX09_00775.

Thiamine salvage pathway, HMP/HET => TMP (module M00899, partly present):
1) 5-(2-Hydroxyethyl)-4-methylthiazole => 4-Methyl-5-(2-phosphooxyethyl)thiazole. Reaction R04448. No gene is listed for this step.
2) New starting compound: 4-Amino-5-hydroxymethyl-2-methylpyrimidine => 4-Amino-2-methyl-5-(phosphooxymethyl)pyrimidine. ATP + 4-Amino-5-hydroxymethyl-2-methylpyrimidine <=> ADP + 4-Amino-2-methyl-5-(phosphooxymethyl)pyrimidine (R03471, EC 2.7.1.49). Catalysed by hydroxymethylpyrimidine/phosphomethylpyrimidine kinase: AAX09_01005.
3) 4-Amino-2-methyl-5-(phosphooxymethyl)pyrimidine => 4-Amino-5-hydroxymethyl-2-methylpyrimidine diphosphate. Reaction R04509 (AAX09_01005), as in step 7 of module M00127.
4) 4-Amino-5-hydroxymethyl-2-methylpyrimidine diphosphate + 4-Methyl-5-(2-phosphooxyethyl)thiazole => Thiamin monophosphate. 4-Amino-5-hydroxymethyl-2-methylpyrimidine diphosphate + 4-Methyl-5-(2-phosphooxyethyl)thiazole <=> Diphosphate + Thiamin monophosphate (R03223, EC 2.5.1.3). Catalysed by thiamine-phosphate pyrophosphorylase: AAX09_04340.

Further reactions:
* Thiamin monophosphate => Thiamine. Thiamin monophosphate + H2O <=> Thiamine + Orthophosphate (R02135, EC 3.1.3.100). Catalysed by ribosome biogenesis GTPase / thiamine phosphate phosphatase: AAX09_02835.
* Thiamin diphosphate => Thiamin monophosphate. Thiamin diphosphate + H2O <=> Thiamin monophosphate + Orthophosphate (R00615, EC 3.6.1.-). Catalysed by ribosome biogenesis GTPase / thiamine phosphate phosphatase: AAX09_02835.
* Thiamin diphosphate => Thiamin triphosphate. Thiamin diphosphate + ADP <=> Thiamin triphosphate + AMP (R11319, EC 2.7.4.3). Catalysed by adenylate kinase: AAX09_03205.
* Thiamine => 4-Amino-5-hydroxymethyl-2-methylpyrimidine + 5-(2-Hydroxyethyl)-4-methylthiazole. Thiamine + H2O <=> 4-Amino-5-hydroxymethyl-2-methylpyrimidine + 5-(2-Hydroxyethyl)-4-methylthiazole + H+ (R02133, EC 3.5.99.2). Catalysed by thiaminase (transcriptional activator TenA): AAX09_09365.
* 4-Amino-5-aminomethyl-2-methylpyrimidine => 4-Amino-5-hydroxymethyl-2-methylpyrimidine. 4-Amino-5-aminomethyl-2-methylpyrimidine + H2O <=> 4-Amino-5-hydroxymethyl-2-methylpyrimidine + Ammonia (R09993, EC 3.5.99.2). Catalysed by thiaminase (transcriptional activator TenA): AAX09_09365.
* D-Glyceraldehyde 3-phosphate + Pyruvate => 1-Deoxy-D-xylulose 5-phosphate. Pyruvate + D-Glyceraldehyde 3-phosphate <=> 1-Deoxy-D-xylulose 5-phosphate + CO2 (R05636, EC 2.2.1.7). Catalysed by 1-deoxy-D-xylulose-5-phosphate synthase: AAX09_06660.
* [Enzyme]-cysteine + L-Cysteine => [Enzyme]-S-sulfanylcysteine. [Enzyme]-cysteine + L-Cysteine <=> [Enzyme]-S-sulfanylcysteine + L-Alanine (R07460, EC 2.8.1.7). Catalysed by cysteine desulfurase: AAX09_06070.
